A KEGG organism pathway
Organism: Oricola thermophila (Prokaryotes > Bacteria > Alphaproteobacteria > Oricola)
Projected from a reference pathway through KEGG orthologs, so not all of it need apply to this organism.

Genes
- rpsA (HTY61_14610): 30S ribosomal protein S1 [K02945]
- rpsB (HTY61_06330): 30S ribosomal protein S2 [K02967]
- rpsC (HTY61_07065): 30S ribosomal protein S3 [K02982]
- rpsD (HTY61_05925): 30S ribosomal protein S4 [K02986]
- rpsE (HTY61_07010): 30S ribosomal protein S5 [K02988]
- rpsF (HTY61_08175): 30S ribosomal protein S6 [K02990]
- rpsG (HTY61_07115): 30S ribosomal protein S7 [K02992]
- rpsH (HTY61_07025): 30S ribosomal protein S8 [K02994]
- rpsI (HTY61_07535): 30S ribosomal protein S9 [K02996]
- rpsJ (HTY61_07100): 30S ribosomal protein S10 [K02946]
- rpsK (HTY61_06980): 30S ribosomal protein S11 [K02948]
- HTY61_07120: 30S ribosomal protein S12 [K02950]
- rpsM (HTY61_06985): 30S ribosomal protein S13 [K02952]
- rpsN (HTY61_07030): 30S ribosomal protein S14 [K02954]
- rpsO (HTY61_14245): 30S ribosomal protein S15 [K02956]
- rpsP (HTY61_16555): 30S ribosomal protein S16 [K02959]
- rpsQ (HTY61_07050): 30S ribosomal protein S17 [K02961]
- HTY61_08180: 30S ribosomal protein S18 [K02963]
- rpsS (HTY61_07075): 30S ribosomal protein S19 [K02965]
- rpsT (HTY61_14175): 30S ribosomal protein S20 [K02968]
- HTY61_03845: 30S ribosomal protein S21 [K02970]
- HTY61_14025: 30S ribosomal protein S21 [K02970]
- HTY61_18790: 30S ribosomal protein S21 [K02970]
- rplA (HTY61_07150): 50S ribosomal protein L1 [K02863]
- rplB (HTY61_07080): 50S ribosomal protein L2 [K02886]
- rplC (HTY61_07095): 50S ribosomal protein L3 [K02906]
- rplD (HTY61_07090): 50S ribosomal protein L4 [K02926]
- rplE (HTY61_07035): 50S ribosomal protein L5 [K02931]
- rplF (HTY61_07020): 50S ribosomal protein L6 [K02933]
- rplL (HTY61_07140): 50S ribosomal protein L7/L12 [K02935]
- rplI (HTY61_08190): 50S ribosomal protein L9 [K02939]
- rplJ (HTY61_07145): 50S ribosomal protein L10 [K02864]
- rplK (HTY61_07155): 50S ribosomal protein L11 [K02867]
- rplM (HTY61_07530): 50S ribosomal protein L13 [K02871]
- rplN (HTY61_07045): 50S ribosomal protein L14 [K02874]
- HTY61_07000: 50S ribosomal protein L15 [K02876]
- rplP (HTY61_07060): 50S ribosomal protein L16 [K02878]
- rplQ (HTY61_06970): 50S ribosomal protein L17 [K02879]
- rplR (HTY61_07015): 50S ribosomal protein L18 [K02881]
- rplS (HTY61_16635): 50S ribosomal protein L19 [K02884]
- rplT (HTY61_15655): 50S ribosomal protein L20 [K02887]
- HTY61_16855: 50S ribosomal protein L21 [K02888]
- rplV (HTY61_07070): 50S ribosomal protein L22 [K02890]
- HTY61_07085: 50S ribosomal protein L23 [K02892]
- rplX (HTY61_07040): 50S ribosomal protein L24 [K02895]
- HTY61_00820: 50S ribosomal protein L25/general stress protein Ctc [K02897]
- rpmA (HTY61_16850): 50S ribosomal protein L27 [K02899]
- rpmB (HTY61_17650): 50S ribosomal protein L28 [K02902]
- rpmC (HTY61_07055): 50S ribosomal protein L29 [K02904]
- rpmD (HTY61_07005): 50S ribosomal protein L30 [K02907]
- rpmE (HTY61_19130): 50S ribosomal protein L31 [K02909]
- HTY61_15995: 50S ribosomal protein L32 [K02911]
- rpmG (HTY61_05645): 50S ribosomal protein L33 [K02913]
- rpmH (HTY61_13545): 50S ribosomal protein L34 [K02914]
- rpmI (HTY61_15660): 50S ribosomal protein L35 [K02916]
- rpmJ (HTY61_19060): 50S ribosomal protein L36 [K02919]
- HTY61_18460: 16S ribosomal RNA [K01977]
- HTY61_18475: 23S ribosomal RNA [K01980]
- rrf (HTY61_18480): 5S ribosomal RNA [K01985]

Name of this pathway: Ribosome - Oricola thermophila
KEGG pathway orm03010
Class: Genetic Information Processing > Translation
